Purine nucleoside salvage in Macaca mulatta

Class: Purine metabolism. Proteins placed by automatic annotation (unreviewed entries).

Member: purine-nucleoside phosphorylase (EC 2.4.2.1). Genes: ENSMMUG00000017109.3 (F7H566)
  guanosine + phosphate = alpha-D-ribose 1-phosphate + guanine [RHEA:13233]
  inosine + phosphate = alpha-D-ribose 1-phosphate + hypoxanthine [RHEA:27646]
  2'-deoxyguanosine + phosphate = 2-deoxy-alpha-D-ribose 1-phosphate + guanine [RHEA:27738]
  2'-deoxyinosine + phosphate = 2-deoxy-alpha-D-ribose 1-phosphate + hypoxanthine [RHEA:27750]
Member: purine-nucleoside phosphorylase (EC 2.4.2.1). Genes: PNP (H9EX88)
  guanosine + phosphate = alpha-D-ribose 1-phosphate + guanine [RHEA:13233]
  inosine + phosphate = alpha-D-ribose 1-phosphate + hypoxanthine [RHEA:27646]
  2'-deoxyinosine + phosphate = 2-deoxy-alpha-D-ribose 1-phosphate + hypoxanthine [RHEA:27750]
  2'-deoxyguanosine + phosphate = 2-deoxy-alpha-D-ribose 1-phosphate + guanine [RHEA:27738]
Other members. Genes: PNP (A0ACM8QS45)
